Biotin metabolism - Paraburkholderia kirstenboschensis
KEGG pathway pkf00780
Organism: Paraburkholderia kirstenboschensis (Prokaryotes > Bacteria > Betaproteobacteria > Paraburkholderia)
The steps and any description are KEGG's general ones. This genome's genes are matched to them by orthology.
Class: Metabolism > Metabolism of cofactors and vitamins

## Biotin biosynthesis, pimeloyl-ACP/CoA => biotin (module M00123, complete in this genome)
(1) Pimeloyl-[acyl-carrier protein] => 8-Amino-7-oxononanoate. Pimeloyl-[acyl-carrier protein] + L-Alanine <=> 8-Amino-7-oxononanoate + Acyl-carrier protein + CO2 (R10124, EC 2.3.1.47). Catalysed by 8-amino-7-oxononanoate synthase: bioF (RW095_36125).
(2) New starting compound: Pimeloyl-CoA => 8-Amino-7-oxononanoate. Pimeloyl-CoA + L-Alanine <=> 8-Amino-7-oxononanoate + CoA + CO2 (R03210, EC 2.3.1.47). Catalysed by 8-amino-7-oxononanoate synthase: bioF.
(3) 8-Amino-7-oxononanoate => 7,8-Diaminononanoate. S-Adenosyl-L-methionine + 8-Amino-7-oxononanoate <=> S-Adenosyl-4-methylthio-2-oxobutanoate + 7,8-Diaminononanoate (R03231, EC 2.6.1.62). Catalysed by adenosylmethionine---8-amino-7-oxononanoate aminotransferase: bioA (RW095_36130).
(4) 7,8-Diaminononanoate => Dethiobiotin. ATP + 7,8-Diaminononanoate + CO2 <=> ADP + Orthophosphate + Dethiobiotin (R03182, EC 6.3.3.3). Catalysed by dethiobiotin synthetase: bioD (RW095_36120).
(5) Dethiobiotin => Biotin. Dethiobiotin + Sulfur donor + 2 S-Adenosyl-L-methionine + 2 e- + 2 H+ <=> Biotin + 2 L-Methionine + 2 5'-Deoxyadenosine (R01078, EC 2.8.1.6). Catalysed by biotin synthase: bioB (RW095_36115).

## Pimeloyl-ACP biosynthesis, BioC-BioH pathway, malonyl-ACP => pimeloyl-ACP (module M00572, partly present)
(1) Malonyl-[acyl-carrier protein] => Malonyl-[acp] methyl ester. S-Adenosyl-L-methionine + Malonyl-[acyl-carrier protein] <=> S-Adenosyl-L-homocysteine + Malonyl-[acp] methyl ester (R09543, EC 2.1.1.197). Catalysed by malonyl-CoA O-methyltransferase: RW095_36705.
(2) Malonyl-[acp] methyl ester => 3-Ketoglutaryl-[acp] methyl ester. Malonyl-[acp] methyl ester + Malonyl-[acyl-carrier protein] <=> 3-Ketoglutaryl-[acp] methyl ester + CO2 + Acyl-carrier protein (R10115, EC 2.3.1.179, 2.3.1.41). Catalysed by 3-oxoacyl-[acyl-carrier-protein] synthase I: RW095_23105, RW095_23125; 3-oxoacyl-[acyl-carrier-protein] synthase II: RW095_23120, fabF (RW095_23795).
(3) 3-Ketoglutaryl-[acp] methyl ester => 3-Hydroxyglutaryl-[acp] methyl ester. 3-Ketoglutaryl-[acp] methyl ester + NADPH + H+ <=> 3-Hydroxyglutaryl-[acp] methyl ester + NADP+ (R10116, EC 1.1.1.100). Catalysed by 3-oxoacyl-[acyl-carrier protein] reductase: RW095_02625, RW095_15750, RW095_20170, RW095_29970, RW095_17060, RW095_02200, RW095_04360, RW095_04855, RW095_23115, fabG (RW095_23785), fabG (RW095_26200), RW095_26370, RW095_28645, RW095_29495, RW095_30570, RW095_39865, RW095_40665.
(4) 3-Hydroxyglutaryl-[acp] methyl ester => Enoylglutaryl-[acp] methyl ester. 3-Hydroxyglutaryl-[acp] methyl ester <=> Enoylglutaryl-[acp] methyl ester + H2O (R10117, EC 4.2.1.59). Catalysed by 3-hydroxyacyl-[acyl-carrier-protein] dehydratase: fabZ (RW095_25980).
(5) Enoylglutaryl-[acp] methyl ester => Glutaryl-[acp] methyl ester. Enoylglutaryl-[acp] methyl ester + NADPH + H+ <=> Glutaryl-[acp] methyl ester + NADP+ (R10118, EC 1.3.1.10). Catalysed by enoyl-[acyl-carrier protein] reductase I: fabI (RW095_05535).
(6) Glutaryl-[acp] methyl ester => 3-Ketopimeloyl-[acp] methyl ester. Glutaryl-[acp] methyl ester + Malonyl-[acyl-carrier protein] <=> 3-Ketopimeloyl-[acp] methyl ester + CO2 + Acyl-carrier protein (R10119, EC 2.3.1.179, 2.3.1.41). Catalysed by 3-oxoacyl-[acyl-carrier-protein] synthase I: RW095_23105, RW095_23125; 3-oxoacyl-[acyl-carrier-protein] synthase II: RW095_23120, fabF.
(7) 3-Ketopimeloyl-[acp] methyl ester => 3-Hydroxypimeloyl-[acp] methyl ester. 3-Ketopimeloyl-[acp] methyl ester + NADPH + H+ <=> 3-Hydroxypimeloyl-[acp] methyl ester + NADP+ (R10120, EC 1.1.1.100). Catalysed by 3-oxoacyl-[acyl-carrier protein] reductase: RW095_02625, RW095_15750, RW095_20170, RW095_29970, RW095_17060, RW095_02200, RW095_04360, RW095_04855, RW095_23115, fabG, RW095_26370, RW095_28645, RW095_29495, RW095_30570, RW095_39865, RW095_40665.
(8) 3-Hydroxypimeloyl-[acp] methyl ester => Enoylpimeloyl-[acp] methyl ester. 3-Hydroxypimeloyl-[acp] methyl ester <=> Enoylpimeloyl-[acp] methyl ester + H2O (R10121, EC 4.2.1.59). Catalysed by 3-hydroxyacyl-[acyl-carrier-protein] dehydratase: fabZ.
(9) Enoylpimeloyl-[acp] methyl ester => Pimeloyl-[acyl-carrier protein] methyl ester. Enoylpimeloyl-[acp] methyl ester + NADPH + H+ <=> Pimeloyl-[acyl-carrier protein] methyl ester + NADP+ (R10122, EC 1.3.1.10). Catalysed by enoyl-[acyl-carrier protein] reductase I: fabI.
(10) Pimeloyl-[acyl-carrier protein] methyl ester => Pimeloyl-[acyl-carrier protein]. Reaction R09725. No gene is listed for this step.

## Further reactions
- 8-Amino-7-(carboxyamino)nonanoate => Dethiobiotin. 8-Amino-7-(carboxyamino)nonanoate + ATP <=> Dethiobiotin + ADP + Orthophosphate (R12934, EC 6.3.3.3). Catalysed by dethiobiotin synthetase: bioD.
- Biotin => Biotinyl-5'-AMP. ATP + Biotin <=> Diphosphate + Biotinyl-5'-AMP (R01074, EC 6.3.4.15). Catalysed by BirA family transcriptional regulator, biotin operon repressor / biotin---[acetyl-CoA-carboxylase] ligase: RW095_36300.
- Biotinyl-5'-AMP => Holo-[carboxylase]. Biotinyl-5'-AMP + Apo-[carboxylase] <=> AMP + Holo-[carboxylase] (R05145, EC 6.3.4.15). Catalysed by BirA family transcriptional regulator, biotin operon repressor / biotin---[acetyl-CoA-carboxylase] ligase: RW095_36300.

## Modules complete in this genome
- Biotin biosynthesis, pimeloyl-ACP/CoA => biotin (M00123)
